Isopentenyl diphosphate biosynthesis via DXP pathway in Leucobacter komagatae

Class: Isoprenoid biosynthesis. Proteins placed by automatic annotation (unreviewed entries).

Sub-pathway: isopentenyl diphosphate from 1-deoxy-D-xylulose 5-phosphate
Step 1 of 6: 1-deoxy-D-xylulose-5-phosphate reductoisomerase (EC 1.1.1.267). Genes: dxr (SD72_04155, A0A0D0IQW9), dxr (FB468_3199, A0A542XXY3)
  2-C-methyl-D-erythritol 4-phosphate + NADP(+) = 1-deoxy-D-xylulose 5-phosphate + NADPH + H(+) [RHEA:13717]
Step 2 of 6: 2-C-methyl-D-erythritol 4-phosphate cytidylyltransferase (EC 2.7.7.60). Genes: SD72_07320 (A0A0D0HYW7), ispD (FB468_2652, A0A542Y938)
  2-C-methyl-D-erythritol 4-phosphate + CTP + H(+) = 4-CDP-2-C-methyl-D-erythritol + diphosphate [RHEA:13429]
Step 3 of 6: 4-(cytidine 5'-diphospho)-2-C-methyl-D-erythritol kinase (EC 2.7.1.148). Genes: ispE (SD72_13635, A0A0D0IJ95), ispE (FB468_1349, A0A542Y5G7)
  4-CDP-2-C-methyl-D-erythritol + ATP = 4-CDP-2-C-methyl-D-erythritol 2-phosphate + ADP + H(+) [RHEA:18437]
Step 4 of 6: 2-C-methyl-D-erythritol 2,4-cyclodiphosphate synthase (EC 4.6.1.12). Genes: ispF (SD72_07325, A0A0D0ITC8), ispF (FB468_2651, A0A542Y922)
  4-CDP-2-C-methyl-D-erythritol 2-phosphate = 2-C-methyl-D-erythritol 2,4-cyclic diphosphate + CMP [RHEA:23864]
Step 5 of 6: (E)-4-hydroxy-3-methylbut-2-enyl-diphosphate synthase (flavodoxin) (EC 1.17.7.3). Genes: ispG (SD72_04190, A0A0D0IPC7), ispG (FB468_3193, A0A542XXW0)
  (2E)-4-hydroxy-3-methylbut-2-enyl diphosphate + oxidized [flavodoxin] + H2O + 2 H(+) = 2-C-methyl-D-erythritol 2,4-cyclic diphosphate + reduced [flavodoxin] [RHEA:43604]
Step 6 of 6: 4-hydroxy-3-methylbut-2-enyl diphosphate reductase (EC 1.17.7.4). Genes: ispH (SD72_03585, A0A0D0IR01), ispH (FB468_3300, A0A542XY54)
  dimethylallyl diphosphate + 2 oxidized [2Fe-2S]-[ferredoxin] + H2O = (2E)-4-hydroxy-3-methylbut-2-enyl diphosphate + 2 reduced [2Fe-2S]-[ferredoxin] + 2 H(+) [RHEA:24825]
  isopentenyl diphosphate + 2 oxidized [2Fe-2S]-[ferredoxin] + H2O = (2E)-4-hydroxy-3-methylbut-2-enyl diphosphate + 2 reduced [2Fe-2S]-[ferredoxin] + 2 H(+) [RHEA:24488]
